Organism: Sequoiadendron giganteum
Source: MapMan bin assignment (PLAZA 5.0)

Subgroup 1 (3):
SEGI_22534, SEGI_24892, SEGI_37107

Glycohydrolase (1):
SEGI_19112

MapMan bin: Protein modification > ADP-ribosylation
Identifier: 18.5
Parent bin: Protein modification
Child terms with annotated genes: Protein modification > ADP-ribosylation > protein ADP-ribosyltransferase (PARP) (3); Protein modification > ADP-ribosylation > poly(ADP-ribose) glycohydrolase (PARG) (1)
